Glycerol degradation via glycerol kinase pathway in Trema andersonii

Class: Polyol metabolism. Proteins placed by automatic annotation (unreviewed entries).

Sub-pathway: sn-glycerol 3-phosphate from glycerol
Step 1 of 1: glycerol kinase (EC 2.7.1.30). Genes: PanWU01x14_332160 (A0A2P5AHE6)
  glycerol + ATP = sn-glycerol 3-phosphate + ADP + H(+) [RHEA:21644]
